Organism: Spirodela polyrhiza
Source: MapMan bin assignment (PLAZA 5.0)

Glycosylation (59):
Spipo3G0011600, Spipo1G0002000, Spipo20G0000200, Spipo0G0112400, Spipo12G0041800, Spipo14G0016900, Spipo13G0004100, Spipo16G0025900, Spipo23G0026200, Spipo13G0053100, Spipo7G0006700, Spipo3G0096500, Spipo5G0057600, Spipo16G0030700, Spipo19G0009100, Spipo29G0029800, Spipo14G0020300, Spipo11G0039300, Spipo2G0102200, Spipo0G0123000, Spipo2G0065000, Spipo4G0026100, Spipo17G0031200, Spipo9G0021000, Spipo18G0023300,
Spipo20G0037700, Spipo10G0035600, Spipo0G0116800, Spipo1G0125900, Spipo13G0016200, Spipo7G0014500, Spipo7G0058700, Spipo13G0023300, Spipo28G0003600, Spipo23G0033100, Spipo5G0032900, Spipo5G0051600, Spipo15G0020400, Spipo3G0111100, Spipo9G0015200, Spipo31G0006500, Spipo7G0046200, Spipo17G0033400, Spipo0G0013300, Spipo17G0040900, Spipo9G0054000, Spipo3G0037100, Spipo10G0035500, Spipo2G0061200, Spipo25G0008100,
Spipo3G0014400, Spipo11G0015700, Spipo13G0044600, Spipo13G0010700, Spipo5G0066400, Spipo1G0027500, Spipo29G0024400, Spipo12G0040600, Spipo11G0063800

Methylation (4):
Spipo10G0008900 Spipo21G0005300 Spipo1G0081700 Spipo17G0012000

Targeting peptide maturation (40):
Spipo4G0036200, Spipo29G0029600, Spipo7G0053000, Spipo14G0015400, Spipo1G0015700, Spipo0G0090300, Spipo14G0014200, Spipo1G0019500, Spipo8G0042900, Spipo4G0046400, Spipo14G0050500, Spipo20G0019500, Spipo16G0002000, Spipo0G0043100, Spipo12G0033700, Spipo8G0007200, Spipo14G0041900, Spipo11G0053900, Spipo7G0001300, Spipo9G0017700, Spipo18G0032500, Spipo9G0028700, Spipo5G0060400, Spipo7G0018600, Spipo20G0019600,
Spipo10G0054600, Spipo1G0011200, Spipo24G0028600, Spipo18G0008200, Spipo4G0094700, Spipo7G0017800, Spipo15G0037200, Spipo8G0046900, Spipo0G0105800, Spipo16G0037300, Spipo3G0077400, Spipo11G0062600, Spipo0G0089000, Spipo22G0006900, Spipo26G0004900

Cysteine disulfide formation (15):
Spipo12G0000400, Spipo1G0072900, Spipo1G0001400, Spipo24G0007100, Spipo5G0054400, Spipo1G0063000, Spipo29G0018900, Spipo20G0020000, Spipo29G0003000, Spipo30G0002100, Spipo3G0026900, Spipo24G0020500, Spipo7G0042200, Spipo11G0051200, Spipo8G0060400

Folding (38):
Spipo7G0051000, Spipo5G0050100, Spipo3G0021300, Spipo32G0008700, Spipo4G0014500, Spipo1G0106200, Spipo1G0093400, Spipo7G0051100, Spipo4G0015200, Spipo9G0013300, Spipo23G0015100, Spipo27G0006200, Spipo19G0019100, Spipo1G0064300, Spipo5G0027500, Spipo14G0058700, Spipo9G0059800, Spipo2G0112800, Spipo23G0010300, Spipo21G0005200, Spipo4G0088800, Spipo22G0018500, Spipo1G0024300, Spipo5G0020900, Spipo1G0094900,
Spipo11G0041900, Spipo0G0001800, Spipo9G0067500, Spipo13G0058100, Spipo13G0030000, Spipo15G0026100, Spipo16G0021900, Spipo12G0028800, Spipo15G0008300, Spipo0G0068900, Spipo4G0026500, Spipo9G0020500, Spipo1G0053800

Acetylation (11):
Spipo16G0051700, Spipo11G0010500, Spipo7G0050300, Spipo27G0018000, Spipo5G0033200, Spipo4G0003300, Spipo32G0001400, Spipo29G0016700, Spipo21G0011900, Spipo5G0033300, Spipo11G0065900

Lipidation (25):
Spipo31G0010300 Spipo14G0059200 Spipo29G0004600 Spipo11G0027700 Spipo4G0002200 Spipo10G0009500 Spipo4G0098900 Spipo7G0057000 Spipo4G0050500 Spipo9G0063900 Spipo3G0099800 Spipo23G0003000 Spipo29G0015200 Spipo22G0037000 Spipo31G0003400 Spipo25G0014400 Spipo13G0049400 Spipo0G0078000 Spipo27G0014100 Spipo4G0002500 Spipo1G0053700 Spipo3G0108200 Spipo4G0070300 Spipo8G0053200 Spipo27G0006400

Phosphorylation (709):
Spipo4G0109100, Spipo23G0042700, Spipo14G0046300, Spipo12G0016900, Spipo1G0067900, Spipo23G0037400, Spipo1G0022300, Spipo2G0108000, Spipo19G0004800, Spipo14G0020900, Spipo28G0025300, Spipo21G0018100, Spipo7G0004300, Spipo1G0054500, Spipo1G0112700, Spipo0G0105600, Spipo4G0052200, Spipo8G0046000, Spipo15G0043400, Spipo14G0009900, Spipo3G0012200, Spipo14G0010100, Spipo7G0040900, Spipo13G0035600, Spipo1G0083600,
Spipo11G0046300, Spipo7G0049700, Spipo13G0054100, Spipo19G0033600, Spipo7G0004500, Spipo3G0070800, Spipo11G0015400, Spipo14G0055300, Spipo0G0031200, Spipo4G0045600, Spipo0G0043700, Spipo9G0005700, Spipo12G0007400, Spipo12G0020300, Spipo21G0002400, Spipo3G0113400, Spipo4G0003800, Spipo2G0062200, Spipo13G0010500, Spipo0G0080700, Spipo23G0018300, Spipo5G0054100, Spipo28G0024100, Spipo19G0002400, Spipo13G0039900,
Spipo30G0012500, Spipo22G0035500, Spipo17G0043300, Spipo19G0003000, Spipo16G0017600, Spipo5G0052500, Spipo30G0009700, Spipo0G0094000, Spipo15G0034400, Spipo3G0080400, Spipo0G0049500, Spipo15G0047400, Spipo25G0018000, Spipo3G0113500, Spipo3G0007300, Spipo27G0021300, Spipo18G0019800, Spipo1G0005200, Spipo8G0045200, Spipo16G0043600, Spipo14G0032200, Spipo3G0046000, Spipo16G0046100, Spipo11G0045200, Spipo1G0053300,
Spipo8G0015800, Spipo15G0005000, Spipo8G0053700, Spipo11G0021200, Spipo17G0032100, Spipo30G0012900, Spipo15G0025500, Spipo4G0113600, Spipo8G0059100, Spipo16G0021400, Spipo8G0004500, Spipo21G0004400, Spipo21G0009100, Spipo0G0080200, Spipo16G0048300, Spipo23G0013500, Spipo14G0005300, Spipo3G0085500, Spipo14G0008800, Spipo1G0124100, Spipo0G0179600, Spipo14G0003800, Spipo23G0029400, Spipo5G0077400, Spipo3G0050100,
Spipo22G0042600, Spipo21G0015200, Spipo23G0019400, Spipo24G0027400, Spipo3G0002800, Spipo2G0071100, Spipo23G0016900, Spipo10G0013400, Spipo3G0012100, Spipo14G0053200, Spipo6G0065500, Spipo18G0026500, Spipo21G0026500, Spipo12G0034500, Spipo14G0007200, Spipo4G0061600, Spipo2G0059300, Spipo8G0034100, Spipo2G0070200, Spipo11G0007300, Spipo1G0023000, Spipo6G0065300, Spipo5G0009500, Spipo21G0022400, Spipo9G0030500,
Spipo28G0019300, Spipo21G0017500, Spipo16G0008800, Spipo14G0046100, Spipo0G0128200, Spipo4G0028400, Spipo7G0007200, Spipo22G0008600, Spipo1G0123200, Spipo12G0065300, Spipo4G0064300, Spipo8G0062500, Spipo15G0036600, Spipo23G0025900, Spipo2G0104500, Spipo0G0170100, Spipo2G0062700, Spipo2G0072100, Spipo4G0007300, Spipo19G0032100, Spipo30G0009000, Spipo6G0000200, Spipo8G0068100, Spipo22G0016000, Spipo17G0040500,
Spipo1G0063900, Spipo23G0009100, Spipo18G0017500, Spipo11G0000300, Spipo14G0043400, Spipo0G0097200, Spipo16G0022400, Spipo2G0046700, Spipo10G0029200, Spipo5G0077200, Spipo3G0008300, Spipo14G0008200, Spipo28G0024300, Spipo6G0003400, Spipo12G0042500, Spipo3G0008600, Spipo20G0004000, Spipo0G0091300, Spipo24G0008300, Spipo30G0012800, Spipo26G0001400, Spipo7G0066000, Spipo8G0004800, Spipo2G0042700, Spipo3G0087900,
Spipo22G0022300, Spipo21G0033700, Spipo29G0018600, Spipo2G0096500, Spipo16G0007100, Spipo2G0092400, Spipo0G0142000, Spipo21G0010600, Spipo0G0104900, Spipo7G0004700, Spipo1G0070200, Spipo7G0039100, Spipo4G0012500, Spipo2G0079200, Spipo7G0034200, Spipo26G0016200, Spipo7G0003700, Spipo7G0007300, Spipo14G0037600, Spipo9G0030800, Spipo8G0068000, Spipo19G0006900, Spipo25G0018600, Spipo15G0002700, Spipo6G0031000,
Spipo16G0033300, Spipo3G0019900, Spipo5G0025300, Spipo7G0052100, Spipo14G0003200, Spipo18G0012200, Spipo30G0013100, Spipo1G0032100, Spipo0G0134100, Spipo3G0039700, Spipo13G0009100, Spipo0G0181100, Spipo8G0052000, Spipo1G0014500, Spipo14G0019000, Spipo28G0025200, Spipo23G0037200, Spipo0G0093800, Spipo13G0017000, Spipo8G0058100, Spipo22G0040300, Spipo15G0012300, Spipo17G0015200, Spipo24G0017100, Spipo1G0059700,
Spipo3G0005600, Spipo12G0002400, Spipo23G0012200, Spipo11G0047700, Spipo3G0039100, Spipo1G0054400, Spipo9G0031200, Spipo23G0012800, Spipo19G0007200, Spipo7G0007000, Spipo3G0071300, Spipo9G0054600, Spipo0G0049200, Spipo4G0094400, Spipo18G0020600, Spipo26G0007800, Spipo3G0011700, Spipo14G0030500, Spipo28G0011900, Spipo28G0009400, Spipo29G0013500, Spipo4G0109600, Spipo30G0008700, Spipo8G0004900, Spipo32G0011800,
Spipo13G0036100, Spipo12G0024900, Spipo4G0066000, Spipo13G0038600, Spipo9G0017000, Spipo24G0004100, Spipo12G0065000, Spipo31G0005900, Spipo1G0095900, Spipo12G0009900, Spipo23G0035600, Spipo14G0033200, Spipo1G0041700, Spipo24G0014500, Spipo6G0027400, Spipo1G0046500, Spipo29G0012200, Spipo1G0117800, Spipo1G0025200, Spipo3G0007100, Spipo12G0064000, Spipo18G0007300, Spipo11G0030900, Spipo4G0003900, Spipo4G0027800,
Spipo28G0020900, Spipo7G0062000, Spipo9G0013500, Spipo5G0053900, Spipo12G0000100, Spipo21G0002500, Spipo3G0007600, Spipo11G0056400, Spipo14G0016200, Spipo5G0078200, Spipo19G0002300, Spipo20G0022000, Spipo24G0030800, Spipo13G0020400, Spipo7G0050700, Spipo19G0036100, Spipo0G0134000, Spipo3G0006600, Spipo6G0018800, Spipo26G0015900, Spipo0G0043600, Spipo2G0002300, Spipo4G0066200, Spipo11G0056300, Spipo19G0019000,
Spipo17G0019400, Spipo2G0108100, Spipo14G0055100, Spipo28G0025800, Spipo4G0070900, Spipo5G0003800, Spipo22G0017200, Spipo3G0027700, Spipo2G0107300, Spipo4G0038400, Spipo12G0044800, Spipo29G0018000, Spipo0G0084400, Spipo25G0016800, Spipo7G0003600, Spipo24G0000900, Spipo4G0097200, Spipo14G0035800, Spipo2G0045400, Spipo13G0008900, Spipo29G0024900, Spipo14G0014300, Spipo3G0107200, Spipo23G0016600, Spipo16G0050400,
Spipo4G0107900, Spipo32G0009300, Spipo27G0013800, Spipo17G0048800, Spipo20G0024800, Spipo28G0023900, Spipo29G0013600, Spipo4G0064800, Spipo8G0070200, Spipo1G0113900, Spipo2G0069200, Spipo3G0048600, Spipo2G0083800, Spipo20G0004200, Spipo32G0003900, Spipo4G0016800, Spipo0G0166400, Spipo14G0002400, Spipo30G0008400, Spipo19G0018000, Spipo2G0120900, Spipo1G0024800, Spipo27G0017500, Spipo8G0056700, Spipo1G0067200,
Spipo30G0009200, Spipo3G0095800, Spipo15G0037300, Spipo6G0052800, Spipo3G0094700, Spipo0G0125800, Spipo3G0100900, Spipo3G0006800, Spipo21G0004500, Spipo2G0108300, Spipo3G0102600, Spipo7G0012400, Spipo30G0011800, Spipo1G0089500, Spipo4G0098300, Spipo5G0075300, Spipo5G0062700, Spipo25G0008700, Spipo14G0020000, Spipo25G0006400, Spipo3G0108500, Spipo6G0058800, Spipo17G0030600, Spipo10G0006500, Spipo0G0136500,
Spipo2G0066800, Spipo19G0004100, Spipo5G0006700, Spipo0G0035900, Spipo22G0031600, Spipo28G0017900, Spipo6G0049200, Spipo21G0030800, Spipo4G0019600, Spipo2G0107200, Spipo0G0085900, Spipo23G0026100, Spipo7G0007100, Spipo4G0065000, Spipo21G0002300, Spipo19G0032500, Spipo28G0018300, Spipo0G0009700, Spipo23G0018100, Spipo30G0010700, Spipo18G0034200, Spipo11G0038900, Spipo7G0005400, Spipo20G0030700, Spipo20G0013800,
Spipo1G0011900, Spipo23G0035300, Spipo20G0032300, Spipo5G0014700, Spipo5G0013700, Spipo0G0182100, Spipo11G0019600, Spipo6G0059800, Spipo3G0021400, Spipo17G0019200, Spipo29G0026300, Spipo6G0031600, Spipo11G0028300, Spipo15G0004800, Spipo12G0013000, Spipo6G0024900, Spipo5G0036600, Spipo8G0062200, Spipo4G0029000, Spipo7G0010500, Spipo0G0169800, Spipo4G0113300, Spipo29G0014300, Spipo14G0055200, Spipo32G0011500,
Spipo6G0076400, Spipo13G0017100, Spipo14G0036600, Spipo29G0006800, Spipo7G0004600, Spipo18G0008400, Spipo28G0026600, Spipo12G0043400, Spipo0G0031800, Spipo23G0041300, Spipo3G0105600, Spipo14G0043300, Spipo13G0034400, Spipo1G0025900, Spipo3G0040700, Spipo8G0037800, Spipo2G0011700, Spipo0G0032000, Spipo14G0006500, Spipo22G0027200, Spipo19G0003600, Spipo5G0042700, Spipo23G0019600, Spipo0G0122000, Spipo0G0111100,
Spipo19G0003900, Spipo23G0035000, Spipo18G0026100, Spipo16G0034100, Spipo0G0099900, Spipo12G0034100, Spipo3G0086700, Spipo8G0039200, Spipo5G0037200, Spipo23G0013600, Spipo7G0042800, Spipo0G0037300, Spipo4G0097800, Spipo9G0044600, Spipo0G0114300, Spipo7G0021100, Spipo23G0018900, Spipo3G0103200, Spipo22G0022600, Spipo11G0029800, Spipo0G0083100, Spipo0G0007600, Spipo31G0013400, Spipo3G0003100, Spipo4G0085000,
Spipo9G0039200, Spipo15G0042400, Spipo26G0023700, Spipo24G0026200, Spipo31G0011400, Spipo12G0044900, Spipo2G0060200, Spipo11G0054100, Spipo4G0050100, Spipo8G0064500, Spipo11G0039400, Spipo21G0022600, Spipo28G0017600, Spipo30G0012200, Spipo3G0071400, Spipo7G0004200, Spipo4G0115300, Spipo23G0011200, Spipo2G0075500, Spipo3G0019400, Spipo1G0049700, Spipo12G0034700, Spipo0G0129500, Spipo17G0034100, Spipo8G0053400,
Spipo5G0062900, Spipo14G0056500, Spipo9G0019600, Spipo19G0013100, Spipo13G0015700, Spipo9G0030900, Spipo13G0001500, Spipo0G0024000, Spipo23G0030200, Spipo4G0013600, Spipo7G0034100, Spipo7G0007800, Spipo9G0050600, Spipo19G0017100, Spipo7G0007400, Spipo9G0022500, Spipo6G0069800, Spipo6G0074600, Spipo4G0048300, Spipo2G0017900, Spipo16G0054100, Spipo8G0012800, Spipo4G0067000, Spipo7G0007700, Spipo9G0004900,
Spipo0G0137700, Spipo11G0026700, Spipo9G0010500, Spipo0G0084500, Spipo25G0011100, Spipo1G0003700, Spipo4G0068300, Spipo1G0014000, Spipo18G0018400, Spipo1G0021700, Spipo5G0047600, Spipo15G0032700, Spipo21G0022800, Spipo22G0018600, Spipo9G0062000, Spipo9G0030400, Spipo19G0014900, Spipo19G0016600, Spipo3G0105100, Spipo11G0040700, Spipo19G0003200, Spipo1G0072200, Spipo7G0038500, Spipo16G0025100, Spipo1G0092900,
Spipo21G0000600, Spipo3G0071100, Spipo7G0055900, Spipo25G0014700, Spipo28G0024200, Spipo9G0040600, Spipo3G0087700, Spipo30G0001800, Spipo7G0059400, Spipo5G0011300, Spipo18G0021700, Spipo8G0069800, Spipo15G0017000, Spipo12G0045100, Spipo6G0044500, Spipo4G0067400, Spipo19G0004600, Spipo10G0040600, Spipo12G0047400, Spipo23G0001200, Spipo6G0007500, Spipo8G0046200, Spipo0G0097100, Spipo14G0031100, Spipo12G0035200,
Spipo23G0028100, Spipo0G0062500, Spipo3G0040200, Spipo1G0123300, Spipo19G0003100, Spipo5G0034100, Spipo20G0032400, Spipo6G0000500, Spipo9G0055300, Spipo2G0085300, Spipo4G0053100, Spipo26G0003400, Spipo12G0029600, Spipo0G0163500, Spipo6G0027300, Spipo4G0073200, Spipo29G0005800, Spipo3G0099200, Spipo5G0038900, Spipo11G0060900, Spipo7G0004400, Spipo16G0050300, Spipo8G0059000, Spipo4G0066100, Spipo8G0056800,
Spipo27G0008700, Spipo0G0152700, Spipo3G0051500, Spipo20G0024900, Spipo20G0033200, Spipo8G0038400, Spipo4G0083100, Spipo10G0053600, Spipo30G0008800, Spipo16G0001900, Spipo19G0006700, Spipo6G0020600, Spipo3G0030000, Spipo9G0004000, Spipo24G0032300, Spipo9G0040800, Spipo13G0006100, Spipo5G0021300, Spipo13G0016600, Spipo18G0023700, Spipo28G0000100, Spipo1G0123500, Spipo8G0048800, Spipo1G0033100, Spipo9G0015700,
Spipo2G0108200, Spipo21G0022700, Spipo5G0033500, Spipo1G0052800, Spipo5G0061700, Spipo14G0020700, Spipo9G0066600, Spipo0G0100500, Spipo31G0003700, Spipo23G0002600, Spipo21G0034500, Spipo12G0064900, Spipo4G0102300, Spipo8G0035400, Spipo14G0046000, Spipo24G0000800, Spipo18G0039300, Spipo22G0024900, Spipo11G0015100, Spipo12G0018800, Spipo5G0015400, Spipo3G0088400, Spipo17G0048700, Spipo3G0097600, Spipo1G0005300,
Spipo9G0042600, Spipo23G0033600, Spipo5G0011400, Spipo5G0013900, Spipo3G0084400, Spipo2G0105800, Spipo20G0030400, Spipo8G0019600, Spipo7G0021000, Spipo3G0101700, Spipo30G0009400, Spipo12G0053200, Spipo16G0042300, Spipo10G0001500, Spipo2G0017100, Spipo21G0027200, Spipo2G0090800, Spipo9G0031300, Spipo3G0010700, Spipo0G0138100, Spipo6G0029800, Spipo17G0007800, Spipo0G0139200, Spipo8G0013400, Spipo15G0024000,
Spipo19G0036500, Spipo5G0000300, Spipo23G0029800, Spipo19G0004700, Spipo15G0026300, Spipo9G0031000, Spipo0G0046200, Spipo8G0069000, Spipo27G0012300, Spipo1G0103500, Spipo2G0021800, Spipo9G0045800, Spipo1G0110700, Spipo16G0047400, Spipo13G0031100, Spipo22G0034000, Spipo29G0007700, Spipo26G0011400, Spipo28G0026400, Spipo18G0008800, Spipo30G0012300, Spipo21G0029100, Spipo16G0025600, Spipo3G0042600, Spipo21G0022300,
Spipo19G0021300, Spipo30G0011600, Spipo30G0011300, Spipo1G0123400, Spipo12G0050800, Spipo28G0008300, Spipo20G0031500, Spipo23G0019200, Spipo13G0026200

ADP-ribosylation (3):
Spipo7G0054700, Spipo16G0040200, Spipo0G0091200

Tyrosine sulfation (1):
Spipo1G0002200

S-nitrosylation (2):
Spipo17G0045500, Spipo9G0002200

S-glutathionylation (13):
Spipo0G0162000, Spipo28G0020800, Spipo6G0003000, Spipo19G0016300, Spipo26G0023000, Spipo6G0003100, Spipo1G0104900, Spipo4G0058700, Spipo11G0059800, Spipo22G0011200, Spipo6G0002900, Spipo3G0040600, Spipo21G0027000

Hydroxylation (9):
Spipo11G0040300 Spipo16G0017100 Spipo17G0027300 Spipo1G0070600 Spipo22G0008700 Spipo27G0019700 Spipo2G0061100 Spipo4G0045500 Spipo9G0009900

MapMan bin: Protein modification
Identifier: 18
Child terms with annotated genes: Protein modification > glycosylation (59); Protein modification > methylation (4); Protein modification > targeting peptide maturation (40); Protein modification > cysteine disulfide formation (15); Protein modification > protein folding (38); Protein modification > acetylation (11); Protein modification > lipidation (25); Protein modification > phosphorylation (709); Protein modification > ADP-ribosylation (3); Protein modification > tyrosine sulfation (1); Protein modification > S-nitrosylation (2); Protein modification > S-glutathionylation (13); Protein modification > hydroxylation (9)
